A KEGG organism pathway
Organism: Aspergillus flavus (Eukaryotes > Fungi > Ascomycetes > Eurotiomycetes)
Projected from a reference pathway through KEGG orthologs, so not all of it need apply to this organism.

Genes
AFLA_004341: hypothetical protein [K03657; EC 5.6.2.4]
AFLA_010686: hypothetical protein [K03868; EC 2.3.2.32]
AFLA_009613: hypothetical protein [K10609]
AFLA_001399: hypothetical protein [K10838]
AFLA_005801: hypothetical protein [K10838]
AFLA_010715: hypothetical protein [K10839]
AFLA_000400: hypothetical protein [K10570]
AFLA_007740: hypothetical protein [K10841]
AFLA_001198: hypothetical protein [K03006; EC 2.7.7.6]
AFLA_009051: hypothetical protein [K03010; EC 2.7.7.6]
AFLA_005956: hypothetical protein [K03011]
AFLA_004298: hypothetical protein [K03012]
AFLA_002169: hypothetical protein [K03013]
AFLA_000872: hypothetical protein [K03014]
AFLA_003426: hypothetical protein [K03015]
AFLA_005553: hypothetical protein [K03016]
AFLA_008240: hypothetical protein [K03017]
AFLA_000656: hypothetical protein [K03009]
AFLA_005441: hypothetical protein [K02202; EC 2.7.11.22, 2.7.11.23]
AFLA_006984: hypothetical protein [K10842]
AFLA_004784: hypothetical protein [K06634]
AFLA_011963: hypothetical protein [K10843; EC 5.6.2.4]
AFLA_002205: hypothetical protein [K10844; EC 5.6.2.3]
AFLA_005081: hypothetical protein [K10845]
AFLA_000621: hypothetical protein [K03141]
AFLA_012074: hypothetical protein [K03142]
AFLA_005621: hypothetical protein [K03143]
AFLA_012970: hypothetical protein [K03144]
AFLA_004376: hypothetical protein [K10846]
AFLA_000329: hypothetical protein [K10847]
AFLA_012886: hypothetical protein [K07466]
AFLA_006848: hypothetical protein [K10739]
AFLA_009354: hypothetical protein [K10848; EC 3.1.-.-]
AFLA_007321: hypothetical protein [K10849]
AFLA_011626: hypothetical protein [K02327; EC 2.7.7.7]
AFLA_011601: hypothetical protein [K03504]
AFLA_006578: hypothetical protein [K03505]
AFLA_004115: hypothetical protein [K02324; EC 2.7.7.7]
AFLA_012871: hypothetical protein [K02325; EC 2.7.7.7]
AFLA_005860: hypothetical protein [K10754]
AFLA_004259: hypothetical protein [K10755]
AFLA_004523: hypothetical protein [K10755]
AFLA_000338: hypothetical protein [K10756]
AFLA_005863: hypothetical protein [K10756]
AFLA_008189: hypothetical protein [K10747; EC 6.5.1.1, 6.5.1.6, 6.5.1.7]

The pathway described above: Nucleotide excision repair - Aspergillus flavus
KEGG pathway afv03420
Class: Genetic Information Processing > Replication and repair

Nucleotide excision repair (NER) is a mechanism to recognize and repair bulky DNA damage caused by compounds, environmental carcinogens, and exposure to UV-light. In humans hereditary defects in the NER pathway are linked to at least three diseases: xeroderma pigmentosum (XP), Cockayne syndrome (CS), and trichothiodystrophy (TTD). The repair of damaged DNA involves at least 30 polypeptides within two different sub-pathways of NER known as transcription-coupled repair (TCR-NER) and global genome repair (GGR-NER). TCR refers to the expedited repair of lesions located in the actively transcribed strand of genes by RNA polymerase II (RNAP II). In GGR-NER the first step of damage recognition involves XPC-hHR23B complex together with XPE complex (in prokaryotes, uvrAB complex). The following steps of GGR-NER and TCR-NER are similar.
